Organism: Geomonas terrae. Proteins placed by automatic annotation (unreviewed entries).

Sub-pathway: isocitrate from oxaloacetate
Step 2 of 2: aconitate hydratase (EC 4.2.1.3). Genes: acnA (E4633_09190, A0A4S1CFY0)
  citrate = D-threo-isocitrate [RHEA:10336]
Step 2 of 2: aconitate hydratase (EC 4.2.1.3); 2-methylisocitrate dehydratase (EC 4.2.1.99). Genes: acnB (E4633_17820, A0A4S1CBV3)
  citrate = D-threo-isocitrate [RHEA:10336]
  (2S,3R)-3-hydroxybutane-1,2,3-tricarboxylate = 2-methyl-cis-aconitate + H2O [RHEA:17941]

Sub-pathway: succinate from succinyl-CoA (ligase route)
Step 1 of 1: succinate--CoA ligase (ADP-forming) (EC 6.2.1.5); succinate--CoA ligase (GDP-forming) (EC 6.2.1.4). Genes: sucC (E4633_12730, A0A4S1CCS0), sucD (E4633_12735, A0A4S1CDY6), sucD (E4633_02640, A0A4S1CKX2), sucC (E4633_02635, A0A4S1CM93)
  succinate + ATP + CoA = succinyl-CoA + ADP + phosphate [RHEA:17661]
  GTP + succinate + CoA = succinyl-CoA + GDP + phosphate [RHEA:22120]

Not placed at a step:
Other members. Genes: E4633_16315 (A0A4S1CC86), E4633_03755 (A0A4S1CMR2)

Pathway: tricarboxylic acid cycle (carbohydrate metabolism) in Geomonas terrae.
